# Nucleotide metabolism > purines > catabolism > NSH1-NSH2 nucleoside hydrolase heterodimer > component NSH2

Organism: Populus trichocarpa
Source: MapMan bin assignment (PLAZA 5.0)

Genes assigned to this bin (1):
- LOC7469533 (probable uridine nucleosidase 2)

Identifier: 6.1.5.3.2
Parent bin: Nucleotide metabolism > purines > catabolism > NSH1-NSH2 nucleoside hydrolase heterodimer
